GDP-alpha-D-mannose biosynthesis in Choanephora cucurbitarum

Class: Nucleotide-sugar biosynthesis. Proteins placed by automatic annotation (unreviewed entries).

Sub-pathway: alpha-D-mannose 1-phosphate from D-fructose 6-phosphate
Step 1 of 2: mannose-6-phosphate isomerase (EC 5.3.1.8). Genes: pmi40 (A0J61_10758, A0A1C7MWD7)
  D-mannose 6-phosphate = D-fructose 6-phosphate [RHEA:12356]
Step 2 of 2: phosphomannomutase (EC 5.4.2.8). Genes: PMM1 (A0J61_00631, A0A1C7NUZ2)
  alpha-D-mannose 1-phosphate = D-mannose 6-phosphate [RHEA:11140]

Sub-pathway: GDP-alpha-D-mannose from alpha-D-mannose 1-phosphate (GTP route)
Step 1 of 1: mannose-1-phosphate guanylyltransferase (EC 2.7.7.13). Genes: mpg1_1 (A0J61_10241, A0A1C7MZ75), mpg1_0 (A0J61_09517, A0A1C7N031)
  alpha-D-mannose 1-phosphate + GTP + H(+) = GDP-alpha-D-mannose + diphosphate [RHEA:15229]
